Organism: Gossypium hirsutum
Source: MapMan bin assignment (PLAZA 5.0)

Genes assigned to this bin (6):
Gohir.A04G020700, Gohir.A08G019908, Gohir.A13G140500, Gohir.D05G366000, Gohir.D08G030500, Gohir.D13G145300

MapMan bin: Vesicle trafficking > Golgi-ER retrograde trafficking > protein cargo receptor activities > cargo receptor (PDI-C)
Identifier: 22.2.2.3
Parent bin: Vesicle trafficking > Golgi-ER retrograde trafficking > protein cargo receptor activities
